Adenosine Nucleotides Degradation (SMP0502684)

Organism: Citrobacter youngae ATCC 29220
Category: Metabolite Pathway / Metabolic
Propagated by homology from SMP0002103

Summary
The degradation of of adenosine nucleotides starts with AMP reacting with water through a nucleoside monophosphate phosphatase results in the release of phosphate and a adenosine. Adenosine reacts with water and hydrogen ion through an adenosine deaminase resulting in the release of ammonium and a inosine. Inosine reacts with phosphate through a inosine phosphorylase resulting in the release of an alpha-D-ribose-1-phosphate and an hypoxanthine. Hypoxanthine reacts with a water molecule and a NAD molecule through an hypoxanthine hydroxylase resulting in the release of an hydrogen ion, an NADH and a xanthine. Xanthine in turn is degraded by reacting with a water molecule and a NAD through xanthine NAD oxidoreductase resulting in the release of NADH, a hydrogen ion and urate.

Proteins
Class B acid phosphatase; Purine nucleoside phosphorylase deoD-type; Histidine kinase

Genes in the diagram
aphA, CIT292_10058, CIT292_06980, deoD, CIT292_07658, pgtB, CIT292_08528

Compounds and other labels in the diagram
Adenosine; Adenosine monophosphate; Ammonium; Hydrogen Ion; Hypoxanthine; Inosine; NAD; NADH; NAD  H+; Phosphate; Protein; Ribose 1-phosphate; Uric acid; Water; Xanthine